A KEGG organism pathway
Organism: Dyella terrae (Prokaryotes > Bacteria > other Gammaproteobacteria > Dyella)
Derived from the reference map by orthology, which does not show that the pathway is active here.

Reaction sequence 1 (genes listed for only part of it):
1. 3-Phospho-D-glycerate => 3-Phosphonooxypyruvate. 3-Phospho-D-glycerate + NAD+ <=> 3-Phosphonooxypyruvate + NADH + H+ (R01513, EC 1.1.1.95). Catalysed by D-3-phosphoglycerate dehydrogenase / 2-oxoglutarate reductase: DYST_01923.
2. 3-Phosphonooxypyruvate => O-Phospho-L-serine. O-Phospho-L-serine + 2-Oxoglutarate <=> 3-Phosphonooxypyruvate + L-Glutamate (R04173, EC 2.6.1.52). Catalysed by phosphoserine aminotransferase: DYST_00420.
3. O-Phospho-L-serine => L-Serine. Reaction R00582. No gene is listed for this step.

Further reactions:
- Glycine => L-Serine. 5,10-Methylenetetrahydrofolate + Glycine + H2O <=> Tetrahydrofolate + L-Serine (R00945, EC 2.1.2.1). Catalysed by glycine hydroxymethyltransferase: DYST_04219.
- 2-Phospho-D-glycerate <=> Phosphoenolpyruvate. 2-Phospho-D-glycerate <=> Phosphoenolpyruvate + H2O (R00658, EC 4.2.1.11). Catalysed by enolase 1/2/3: DYST_01031.
- Phosphoenolpyruvate => Oxaloacetate. Orthophosphate + Oxaloacetate <=> H2O + Phosphoenolpyruvate + CO2 (R00345, EC 4.1.1.31). Catalysed by phosphoenolpyruvate carboxylase: DYST_03844.
- Oxaloacetate => (S)-Malate. (S)-Malate + NAD+ <=> Oxaloacetate + NADH + H+ (R00342, EC 1.1.1.37). Catalysed by malate dehydrogenase: DYST_01340.
- Acetate <=> Acetyl-CoA. ATP + Acetate + CoA <=> AMP + Diphosphate + Acetyl-CoA (R00235, EC 6.2.1.1). Catalysed by acetyl-CoA synthetase: DYST_03077.
- (2R)-3-Sulfolactate => 3-Sulfopyruvate. (2R)-3-Sulfolactate + NAD+ <=> 3-Sulfopyruvate + NADH + H+ (R07136, EC 1.1.1.37). Catalysed by malate dehydrogenase: DYST_01340.
- Glycerone phosphate <=> D-Fructose 1,6-bisphosphate. D-Fructose 1,6-bisphosphate <=> Glycerone phosphate + D-Glyceraldehyde 3-phosphate (R01068, EC 4.1.2.13). Catalysed by fructose-bisphosphate aldolase, class I: DYST_02156; fructose-bisphosphate aldolase, class I: DYST_01629.
- D-Fructose 1,6-bisphosphate => D-Fructose 6-phosphate. D-Fructose 1,6-bisphosphate + H2O <=> D-Fructose 6-phosphate + Orthophosphate (R00762, EC 3.1.3.11). Catalysed by fructose-1,6-bisphosphatase I: DYST_03067.
- D-Fructose 6-phosphate => D-Fructose 1,6-bisphosphate. ATP + D-Fructose 6-phosphate <=> ADP + D-Fructose 1,6-bisphosphate (R00756, EC 2.7.1.11). Catalysed by ATP-dependent phosphofructokinase / diphosphate-dependent phosphofructokinase: DYST_02416.
- L-Serine => 5,10-Methylenetetrahydromethanopterin. L-Serine + 5,6,7,8-Tetrahydromethanopterin <=> 5,10-Methylenetetrahydromethanopterin + Glycine + H2O (R09099, EC 2.1.2.1). Catalysed by glycine hydroxymethyltransferase: DYST_04219.
- 2-Phospho-D-glycerate <=> 3-Phospho-D-glycerate (R01518, EC 5.4.2.11). Catalysed by 2,3-bisphosphoglycerate-dependent phosphoglycerate mutase: DYST_03275.
- Formate => CO2. Formate + NAD+ <=> H+ + CO2 + NADH (R00519, EC 1.17.1.9). Catalysed by formate dehydrogenase major subunit: DYST_01534; formate dehydrogenase iron-sulfur subunit: DYST_01533; formate dehydrogenase subunit gamma: DYST_01532.
- Pyruvate => Phosphoenolpyruvate. ATP + Pyruvate + H2O <=> AMP + Phosphoenolpyruvate + Orthophosphate (R00199, EC 2.7.9.2). Catalysed by pyruvate, water dikinase: DYST_00888.
- S-(Hydroxymethyl)glutathione => S-Formylglutathione. S-(Hydroxymethyl)glutathione + NAD+ <=> S-Formylglutathione + NADH + H+ (R06983, EC 1.1.1.284). Catalysed by S-(hydroxymethyl)glutathione dehydrogenase / alcohol dehydrogenase: DYST_01403.
- S-Formylglutathione => Formate. S-Formylglutathione + H2O <=> Formate + Glutathione (R00527, EC 3.1.2.12). Catalysed by S-formylglutathione hydrolase: DYST_01738.

The pathway described above: Methane metabolism - Dyella terrae
KEGG pathway dta00680
Class: Metabolism > Energy metabolism
